Pathway: Protein export - Streptococcus parasuis
KEGG pathway spab03060
Organism: Streptococcus parasuis (Prokaryotes > Bacteria > Bacilli > Streptococcus)
Derived from the reference map by orthology, which does not show that the pathway is active here.
Class: Genetic Information Processing > Folding, sorting and degradation

[Genes]
secY (KQ224_07255): preprotein translocase subunit SecY [K03076]
secE (KQ224_05750): preprotein translocase subunit SecE [K03073]
secG (KQ224_09850): preprotein translocase subunit SecG [K03075]
yajC (KQ224_05670): preprotein translocase subunit YajC [K03210]
yidC (KQ224_03925): membrane protein insertase YidC [K03217]
KQ224_05890: YidC/Oxa1 family membrane protein insertase [K03217]
secA (KQ224_04360): preprotein translocase subunit SecA [K03070; EC 7.4.2.8]
ffh (KQ224_01315): signal recognition particle protein [K03106; EC 3.6.5.4]
ffs (KQ224_06080): signal recognition particle sRNA small type [K01983]
ftsY (KQ224_10940): signal recognition particle-docking protein FtsY [K03110]
lepB (KQ224_02720): signal peptidase I [K03100; EC 3.4.21.89]
lepB (KQ224_08060): signal peptidase I [K03100; EC 3.4.21.89]
lspA (KQ224_00680): signal peptidase II [K03101; EC 3.4.23.36]
